MapMan bin: Coenzyme metabolism > FMN/FAD biosynthesis > FAD synthetase (RibF)
Species: Durio zibethinus
Database: MapMan bin assignment (PLAZA 5.0)
Identifier: 7.10.11
Parent bin: Coenzyme metabolism > FMN/FAD biosynthesis

Genes assigned to this bin (2):
- Duzib132G0448
- Duzib248G0471
